A KEGG organism pathway
Organism: Aerococcus urinaeequi (Prokaryotes > Bacteria > Bacilli > Aerococcus)
Derived from the reference map by orthology, which does not show that the pathway is active here.

## Reaction sequence 1
Step 1: beta-D-Glucose 6-phosphate => D-Glucono-1,5-lactone 6-phosphate. beta-D-Glucose 6-phosphate + NADP+ <=> D-Glucono-1,5-lactone 6-phosphate + NADPH + H+ (R02736, EC 1.1.1.363, 1.1.1.49). Catalysed by glucose-6-phosphate 1-dehydrogenase: APT62_03660. Alternatively: beta-D-Glucose 6-phosphate + NAD+ <=> D-Glucono-1,5-lactone 6-phosphate + NADH + H+ (R10907, EC 1.1.1.363). Catalysed by glucose-6-phosphate 1-dehydrogenase: APT62_03660.
Step 2: D-Glucono-1,5-lactone 6-phosphate => 6-Phospho-D-gluconate. D-Glucono-1,5-lactone 6-phosphate + H2O <=> 6-Phospho-D-gluconate (R02035, EC 3.1.1.31). Catalysed by 6-phosphogluconolactonase: APT62_04550.
Step 3: 6-Phospho-D-gluconate => D-Ribulose 5-phosphate. 6-Phospho-D-gluconate + NADP+ <=> D-Ribulose 5-phosphate + CO2 + NADPH + H+ (R01528, EC 1.1.1.44). Catalysed by 6-phosphogluconate dehydrogenase: APT62_00120, APT62_03445, APT62_06580. Alternatively: 6-Phospho-D-gluconate + NAD+ <=> D-Ribulose 5-phosphate + CO2 + NADH + H+ (R10221, EC 1.1.1.343). Catalysed by 6-phosphogluconate dehydrogenase: APT62_00120, APT62_03445, APT62_06580.
Step 4: D-Ribulose 5-phosphate <=> D-Xylulose 5-phosphate (R01529, EC 5.1.3.1). Catalysed by ribulose-phosphate 3-epimerase: APT62_02885.
Step 5: From the product of step 3: D-Ribulose 5-phosphate <=> D-Ribose 5-phosphate. D-Ribose 5-phosphate <=> D-Ribulose 5-phosphate (R01056, EC 5.3.1.6). Catalysed by ribose 5-phosphate isomerase A: APT62_02545.
Step 6: D-Ribose 5-phosphate + D-Xylulose 5-phosphate <=> Sedoheptulose 7-phosphate + D-Glyceraldehyde 3-phosphate. Sedoheptulose 7-phosphate + D-Glyceraldehyde 3-phosphate <=> D-Ribose 5-phosphate + D-Xylulose 5-phosphate (R01641, EC 2.2.1.1). Catalysed by transketolase: APT62_00600.
Step 7: Sedoheptulose 7-phosphate + D-Glyceraldehyde 3-phosphate <=> D-Erythrose 4-phosphate + D-Fructose 6-phosphate (R08575, EC 2.2.1.2). Catalysed by transaldolase: APT62_00605, APT62_05970.
Step 8: D-Erythrose 4-phosphate + D-Xylulose 5-phosphate <=> D-Fructose 6-phosphate + D-Glyceraldehyde 3-phosphate. D-Fructose 6-phosphate + D-Glyceraldehyde 3-phosphate <=> D-Erythrose 4-phosphate + D-Xylulose 5-phosphate (R01067, EC 2.2.1.1). Catalysed by transketolase: APT62_00600.
Step 9: D-Fructose 6-phosphate <=> alpha-D-Glucose 6-phosphate. alpha-D-Glucose 6-phosphate <=> D-Fructose 6-phosphate (R13199, EC 5.3.1.9). Catalysed by glucose-6-phosphate isomerase: pgi (APT62_06220).
Step 10: alpha-D-Glucose 6-phosphate <=> beta-D-Glucose 6-phosphate (R02739, EC 5.3.1.9). Catalysed by glucose-6-phosphate isomerase: pgi.

## Reaction sequence 2 (genes listed for only part of it)
Step 1: D-Ribulose 5-phosphate + Formaldehyde <=> D-arabino-Hex-3-ulose 6-phosphate. Reaction R05338. No gene is listed for this step.
Step 2: D-arabino-Hex-3-ulose 6-phosphate <=> D-Fructose 6-phosphate. Reaction R05339. No gene is listed for this step.
Step 3: D-Fructose 6-phosphate => D-Fructose 1,6-bisphosphate. ATP + D-Fructose 6-phosphate <=> ADP + D-Fructose 1,6-bisphosphate (R00756, EC 2.7.1.11). Catalysed by 6-phosphofructokinase 1: APT62_06430.
Step 4: D-Fructose 1,6-bisphosphate <=> D-Glyceraldehyde 3-phosphate. D-Fructose 1,6-bisphosphate <=> Glycerone phosphate + D-Glyceraldehyde 3-phosphate (R01068, EC 4.1.2.13). Catalysed by fructose-bisphosphate aldolase, class I: APT62_08105; fructose-bisphosphate aldolase, class II: APT62_07060, APT62_07065.

## Further reactions
2-Dehydro-3-deoxy-6-phospho-D-gluconate <=> D-Glyceraldehyde 3-phosphate + Pyruvate (R05605, EC 4.1.2.14). Catalysed by 2-dehydro-3-deoxyphosphogluconate aldolase / (4S)-4-hydroxy-2-oxoglutarate aldolase: APT62_02565.
D-Ribose 5-phosphate <=> 5-Phospho-alpha-D-ribose 1-diphosphate. ATP + D-Ribose 5-phosphate <=> AMP + 5-Phospho-alpha-D-ribose 1-diphosphate (R01049, EC 2.7.6.1). Catalysed by ribose-phosphate pyrophosphokinase: APT62_08410.
2-Dehydro-3-deoxy-D-gluconate => 2-Dehydro-3-deoxy-6-phospho-D-gluconate. ATP + 2-Dehydro-3-deoxy-D-gluconate <=> ADP + 2-Dehydro-3-deoxy-6-phospho-D-gluconate (R01541, EC 2.7.1.45). Catalysed by 2-dehydro-3-deoxygluconokinase: APT62_02570.
D-Fructose 1,6-bisphosphate => D-Fructose 6-phosphate. D-Fructose 1,6-bisphosphate + H2O <=> D-Fructose 6-phosphate + Orthophosphate (R00762, EC 3.1.3.11). Catalysed by fructose-1,6-bisphosphatase III: APT62_05340.
alpha-D-Glucose 6-phosphate <=> beta-D-Fructose 6-phosphate (R02740, EC 5.3.1.9). Catalysed by glucose-6-phosphate isomerase: pgi.
D-Gluconic acid => 6-Phospho-D-gluconate. ATP + D-Gluconic acid <=> ADP + 6-Phospho-D-gluconate (R01737, EC 2.7.1.12). Catalysed by gluconokinase: APT62_03450, APT62_03825.
D-Ribose <=> D-Ribose 5-phosphate. ATP + D-Ribose <=> ADP + D-Ribose 5-phosphate (R01051, EC 2.7.1.15). Catalysed by ribokinase: APT62_02330.
alpha-D-Ribose 1-phosphate <=> D-Ribose 5-phosphate (R01057, EC 5.4.2.2). Catalysed by phosphoglucomutase: APT62_01280.
Deoxyribose <=> 2-Deoxy-D-ribose 5-phosphate. 2-Deoxy-D-ribose 5-phosphate + ADP <=> Deoxyribose + ATP (R02750, EC 2.7.1.15). Catalysed by ribokinase: APT62_02330.

This pathway is Pentose phosphate pathway - Aerococcus urinaeequi.
KEGG pathway aui00030
Class: Metabolism > Carbohydrate metabolism

## Modules complete in this genome
Pentose phosphate pathway (Pentose phosphate cycle) (M00004)
PRPP biosynthesis, ribose-5P => PRPP (M00005)
Pentose phosphate pathway, oxidative phase, glucose-6P => ribulose-5P (M00006)
Pentose phosphate pathway, non-oxidative phase, fructose-6P => ribose-5P (M00007)
